Protein biosynthesis > ribosome biogenesis > small ribosomal subunit (SSU) > SSU processome > pre-40S ribosomal subunit nuclear assembly > UtpC module
Salvia bowleyana, MapMan bin assignment (PLAZA 5.0)

Identifier: 17.1.3.2.1.4
Parent bin: Protein biosynthesis > ribosome biogenesis > small ribosomal subunit (SSU) > SSU processome > pre-40S ribosomal subunit nuclear assembly
Child terms with annotated genes: Protein biosynthesis > ribosome biogenesis > small ribosomal subunit (SSU) > SSU processome > pre-40S ribosomal subunit nuclear assembly > UtpC module > assembly factor (UTP22) (1); Protein biosynthesis > ribosome biogenesis > small ribosomal subunit (SSU) > SSU processome > pre-40S ribosomal subunit nuclear assembly > UtpC module > assembly factor (RRP7) (1)

Protein biosynthesis > ribosome biogenesis > small ribosomal subunit (SSU) > SSU processome > pre-40S ribosomal subunit nuclear assembly > UtpC module > assembly factor (UTP22) (1):
- SalBow2G0826

Protein biosynthesis > ribosome biogenesis > small ribosomal subunit (SSU) > SSU processome > pre-40S ribosomal subunit nuclear assembly > UtpC module > assembly factor (RRP7) (1):
SalBow1G7987
